Pyrimidine salvage in SAR202 cluster bacterium JH1073

Genome GCA_029593915.1 (Chloroflexota); 5 of 11 orthologous groups present.

- PyrR, Uracil phosphoribosyltransferase (COG2065; EC 2.4.2.9): GKO48_09945 (WFG40789.1, 207 aa)
- Udk, Uridine kinase (COG0572; EC 2.7.1.48): GKO48_09630 (WFG39866.1, 204 aa)
- NrdA, Ribonucleotide reductase alpha subunit (COG0209; EC 1.17.4.1): GKO48_08935 (WFG40777.1, 806 aa)
- Udp, Uridine phosphorylase (COG2820; EC 2.4.2.3): GKO48_11200 (WFG40161.1, 251 aa)
- URH1, Pyrimidine-specific ribonucleoside hydrolase (COG1957; EC 3.2.2.8): GKO48_12765 (WFG40821.1, 289 aa)
Not found in this genome: Cdd (COG0295), SsnA (COG0402), Upp (COG0035), DeoA (COG0213), NrdB (COG0208), Tdk (COG1435)
